Organism: Microdochium bolleyi. Proteins placed by automatic annotation (unreviewed entries).

Member: very-long-chain (3R)-3-hydroxyacyl-CoA dehydratase (EC 4.2.1.134). Genes: Micbo1qcDRAFT_195955 (A0A136J1T5), Micbo1qcDRAFT_145447 (A0A136JC37)
  a very-long-chain (3R)-3-hydroxyacyl-CoA = a very-long-chain (2E)-enoyl-CoA + H2O [RHEA:45812]
Member: very-long-chain 3-oxoacyl-CoA reductase (EC 1.1.1.330). Genes: Micbo1qcDRAFT_123370 (A0A136IU38)
  a very-long-chain (3R)-3-hydroxyacyl-CoA + NADP(+) = a very-long-chain 3-oxoacyl-CoA + NADPH + H(+) [RHEA:48680]

Pathway: fatty acid biosynthesis (lipid metabolism) in Microdochium bolleyi.
